AGORA2 Neisseria shayeganii 871: Exchange/demand reaction
Organism: Neisseria shayeganii 871
110 reactions and 107 genes.
Reactions are grouped by the subsystem they have in other AGORA2 strains.

- ATP + Water => ADP + proton + hydrogenphosphate in the cytoplasm. Demand for ATP, Cytosolic, no gene assigned. MetaNetX MNXR892.
- => DNA replication in the cytoplasm. DNA replication, encoded by HMPREF9371_RS06770 and HMPREF9371_RS05365 and (HMPREF9371_RS02905 or HMPREF9371_RS02540) and HMPREF9371_RS03365 and HMPREF9371_RS04515 and unknown gene and HMPREF9371_RS00805 and unknown gene and HMPREF9371_RS00695 and HMPREF9371_RS01130 and (HMPREF9371_RS07950 or HMPREF9371_RS04510) and HMPREF9371_RS09000 and HMPREF9371_RS07430 and HMPREF9371_RS03720 and HMPREF9371_RS09385 and HMPREF9371_RS00240 and unknown gene and HMPREF9371_RS08450 and HMPREF9371_RS00600 and unknown gene and HMPREF9371_RS05820 and HMPREF9371_RS06565 and HMPREF9371_RS04415.
- => Protein biosynthesis in the cytoplasm. Protein biosynthesis, encoded by HMPREF9371_RS05120 and HMPREF9371_RS04175 and HMPREF9371_RS03740 and HMPREF9371_RS01330 and HMPREF9371_RS06150 and HMPREF9371_RS01050 and HMPREF9371_RS05660 and HMPREF9371_RS05575 and HMPREF9371_RS09705 and HMPREF9371_RS01455 and HMPREF9371_RS03730 and HMPREF9371_RS05730 and HMPREF9371_RS05680 and HMPREF9371_RS01335 and HMPREF9371_RS05250 and HMPREF9371_RS02475 and HMPREF9371_RS05755 and HMPREF9371_RS08565 and HMPREF9371_RS05710 and HMPREF9371_RS09305 and HMPREF9371_RS03735 and HMPREF9371_RS11810 and HMPREF9371_RS10295 and HMPREF9371_RS05665 and HMPREF9371_RS05635 and HMPREF9371_RS09700 and HMPREF9371_RS04155 and HMPREF9371_RS05615 and HMPREF9371_RS09275 and HMPREF9371_RS04170 and HMPREF9371_RS04065 and HMPREF9371_RS05630 and HMPREF9371_RS05740 and HMPREF9371_RS07260 and (HMPREF9371_RS11800 or HMPREF9371_RS04255) and HMPREF9371_RS05735 and HMPREF9371_RS05255 and HMPREF9371_RS05645 and unknown gene and HMPREF9371_RS00085 and HMPREF9371_RS07955 and HMPREF9371_RS08720 and HMPREF9371_RS05685 and HMPREF9371_RS05655 and HMPREF9371_RS05715 and HMPREF9371_RS01305 and HMPREF9371_RS05650 and HMPREF9371_RS01375 and HMPREF9371_RS09425 and HMPREF9371_RS05675 and HMPREF9371_RS10455 and (HMPREF9371_RS06320 or HMPREF9371_RS04250) and HMPREF9371_RS05750 and HMPREF9371_RS05725 and HMPREF9371_RS06650 and HMPREF9371_RS10270 and HMPREF9371_RS05180 and unknown gene and HMPREF9371_RS02460 and HMPREF9371_RS05695 and HMPREF9371_RS06510 and HMPREF9371_RS01150 and HMPREF9371_RS09375 and HMPREF9371_RS05670 and HMPREF9371_RS06500 and HMPREF9371_RS06505 and HMPREF9371_RS05690 and HMPREF9371_RS10260 and HMPREF9371_RS05625 and HMPREF9371_RS11815 and HMPREF9371_RS04505 and HMPREF9371_RS05700 and HMPREF9371_RS04630 and HMPREF9371_RS02150 and HMPREF9371_RS05705 and HMPREF9371_RS10275 and HMPREF9371_RS07255.
- => RNA transcription in the cytoplasm. RNA transcription, encoded by HMPREF9371_RS06495 and HMPREF9371_RS06490 and HMPREF9371_RS06435 and unknown gene and HMPREF9371_RS05620 and HMPREF9371_RS02315 and unknown gene and HMPREF9371_RS02310 and HMPREF9371_RS04160 and unknown gene and HMPREF9371_RS04500 and HMPREF9371_RS00690 and unknown gene.
Boundary reactions, cytoplasm, leaves the system: 4-Hydroxy-benzyl alcohol; 5-deoxyribose.
Boundary reactions, cytoplasm, both ways: 4,5-dihydroxy-2,3-pentanedione; Produced biomass.
Boundary reactions, extracellular, both ways: meso-2,6-Diaminoheptanedioate; 2-Hydroxyphenylacetate; 7-Aminoclonazepam; Acetate; Acetoacetate; N-acetyl-D-glucosamine; 2-Oxoglutarate; L-alanine; L-alanyl-L-aspartate; L-alanyl-L-glutamine; L-alanyl-L-glutamate; L-alanylglycine; L-alanyl-L-histidine; L-alanyl-L-leucine; L-alanyl-L-threonine; 7-Amino Nitrozepam; Arbutin; L-asparagine; L-aspartate; Butyrate; calcium(2+); Cadmium; L-cysteinylglycine; Chloramphenicol; Choline; Chloride; Carbon dioxide; Co2+; cytosine; Cu2+; Clonazepam; Fe2+; Fe3+; Folate; D-Fructose; galactitol; D-Glucosamine; glycolaldehyde; D-glucose; L-glutamine; Glycine; Glycyl-L-asparagine; Glycyl-L-aspartate; glycine betaine; Gly-Cys; Glycyl-L-glutamine; Glycyl-L-glutamate; Glycylleucine; Glycyl-L-methionine; Glycylphenylalanine; Glycylproline; Glycyl-L-tyrosine; proton; Water; Hexadecanoate (n-C16:0); Hg2+; Hypoxanthine; potassium; L-lactate; L-leucine; L-lysine; L-malate; Maltose; D-Mannose; D-Methionine; L-methionine; L-methionyl-L-alanine; L-methionine-R-sulfoxide; L-Methionine Sulfoxide; magnesium; Mn2+; D-Mannitol; Menaquinone 7; Sodium; Nitrosochloramphenicol; Ammonium; Nitrazepam, Benzalin, Neozepam; O2; octadecanoate (n-C18:0); Ornithine; oxalate(2-); Lead; L-phenylalanine; Protoheme; hydrogenphosphate; Diphosphate; L-proline; Putrescine; Riboflavin; Salicin; D-glucitol; L-serine; sulfate; Spermidine; Succinate; Sucrose; Trehalose; tetradecanoate (n-C14:0); L-tyrosine; uracil; Xanthine; Zinc.

Genes: HMPREF9371_RS06770, HMPREF9371_RS05365, HMPREF9371_RS02905, HMPREF9371_RS02540, HMPREF9371_RS03365, HMPREF9371_RS04515, HMPREF9371_RS00805, HMPREF9371_RS00695, HMPREF9371_RS01130, HMPREF9371_RS07950, HMPREF9371_RS04510, HMPREF9371_RS09000, HMPREF9371_RS07430, HMPREF9371_RS03720, HMPREF9371_RS09385, HMPREF9371_RS00240, HMPREF9371_RS08450, HMPREF9371_RS00600, HMPREF9371_RS05820, HMPREF9371_RS06565, HMPREF9371_RS04415, HMPREF9371_RS05120, HMPREF9371_RS04175, HMPREF9371_RS03740, HMPREF9371_RS01330, HMPREF9371_RS06150, HMPREF9371_RS01050, HMPREF9371_RS05660, HMPREF9371_RS05575, HMPREF9371_RS09705, HMPREF9371_RS01455, HMPREF9371_RS03730, HMPREF9371_RS05730, HMPREF9371_RS05680, HMPREF9371_RS01335, HMPREF9371_RS05250, HMPREF9371_RS02475, HMPREF9371_RS05755, HMPREF9371_RS08565, HMPREF9371_RS05710, HMPREF9371_RS09305, HMPREF9371_RS03735, HMPREF9371_RS11810, HMPREF9371_RS10295, HMPREF9371_RS05665, HMPREF9371_RS05635, HMPREF9371_RS09700, HMPREF9371_RS04155, HMPREF9371_RS05615, HMPREF9371_RS09275, HMPREF9371_RS04170, HMPREF9371_RS04065, HMPREF9371_RS05630, HMPREF9371_RS05740, HMPREF9371_RS07260, HMPREF9371_RS11800, HMPREF9371_RS04255, HMPREF9371_RS05735, HMPREF9371_RS05255, HMPREF9371_RS05645, HMPREF9371_RS00085, HMPREF9371_RS07955, HMPREF9371_RS08720, HMPREF9371_RS05685, HMPREF9371_RS05655, HMPREF9371_RS05715, HMPREF9371_RS01305, HMPREF9371_RS05650, HMPREF9371_RS01375, HMPREF9371_RS09425, HMPREF9371_RS05675, HMPREF9371_RS10455, HMPREF9371_RS06320, HMPREF9371_RS04250, HMPREF9371_RS05750, HMPREF9371_RS05725, HMPREF9371_RS06650, HMPREF9371_RS10270, HMPREF9371_RS05180, HMPREF9371_RS02460, HMPREF9371_RS05695, HMPREF9371_RS06510, HMPREF9371_RS01150, HMPREF9371_RS09375, HMPREF9371_RS05670, HMPREF9371_RS06500, HMPREF9371_RS06505, HMPREF9371_RS05690, HMPREF9371_RS10260, HMPREF9371_RS05625, HMPREF9371_RS11815, HMPREF9371_RS04505, HMPREF9371_RS05700, HMPREF9371_RS04630, HMPREF9371_RS02150, HMPREF9371_RS05705, HMPREF9371_RS10275, HMPREF9371_RS07255, HMPREF9371_RS06495, HMPREF9371_RS06490, HMPREF9371_RS06435, HMPREF9371_RS05620, HMPREF9371_RS02315, HMPREF9371_RS02310, HMPREF9371_RS04160, HMPREF9371_RS04500, HMPREF9371_RS00690